MapMan bin: Cellular respiration > glycolysis > cytosolic glycolysis > enolase
Species: Chenopodium quinoa
Database: MapMan bin assignment (MapMan store resource 546)
Identifier: 2.1.1.7
Parent bin: Cellular respiration > glycolysis > cytosolic glycolysis

Genes assigned to this bin (1):
- aur62001709-ra
